soybean saponin I biosynthesis

Organism: Zea mays NC358
Source: MaizeGDB_E2P2_NC358 E2P2 pathway table (computationally predicted pathway/genome database)

Identifier: PWY-5203
Pathway class: Triterpenoid Biosynthesis
Linked pathways: (3S)-2,3-epoxy-2,3-dihydrosqualene -> α-amyrin biosynthesis -> lupeol biosynthesis -> epoxysqualene biosynthesis
Evidence in the reference record: computational

Summary (from the reference record of this pathway):
General background: Saponins are glycosides of triterpenoid (this pathway) or steroidal aglycones (phytosterol biosynthesis (plants)) with a varying number of sugar side chains. Saponins are especially enriched in plant epidermal cells forming a protective surfactant that forms a soapy froth when mixed with water [PMID 12188349]. Found among a wide variety of plants legumes constitute a major source of saponins [PMID 12644640]. The saponins isolated from soybean and other legumes, also referred to as soyasaponins, are derived from triterpenoid aglycones such as soyasapogenol A, B, E, medicagenic acid, hederagenin and bayogenin which have been identified through metabolic profiling [PMID 11830145]. Saponins possess a number of biological activities that have been intensively investigated over the last few decades. Extracts of plants rich on saponins have been demonstrated to have allelopathic, antiflammatory, hemolytic, cholesterol lowering [PMID 10540988] and anticancer properties [PMID 15134504] but are also known to reduce the digestibility in ruminants [PMID 8726748] [PMID 10552705] and to be generally toxic to cold blooded animals and insects. The diversity in conjugation of saponins increases the biological activity of those compounds compared to their aglycone (sapogenin) complements [PMID 11344312]. In addition, saponin has been successfully tested as a cleaning agent for remediation of heavy metal contaminated soils [PMID 12365835]. However, the physiological significance of saponins in plants remains poorly understood and requires further research. About the pathway: The first committed step in the biosynthesis of triterpenoid saponins is the cyclization of 2,3-oxidosqualene, a common intermediate in the biosynthesis of terpenoids that marks both a branching point for phytosterols and triterpenoid biosyntheses [PMID 11510484] and primary (sterols) and secondary (triterpenoids) metabolism [PMID 9746369]. The reaction is carried out by a specific oxidosqualene cyclase (OSC), i.e. β-amyrin synthase (bAS) that catalyzes the formation of β-amyrin and is inducible upon treatment with methyljasmonate [PMID 12721381]. β-amyrin is the central compound that represents another branch point in the saponin biosynthesis and can be converted into at least five different triterpenoid aglycones in legumes [PMID 12492844].The cyclization of 2,3-oxidosqualene can generate more than 80 different skeleton types leading to tetra- and pentacyclic compounds via multiple (8-10) asymmetric centres in one single enzymatic step [PMID 14751299]. That clearly indicates the high stereospecificity of the enzyme involved in a series of intermediate reactions which mechanism has been thoroughly investigated [PMID 9746369]. The further decoration of β-amyrin towards the synthesis of soyasaponins involves hydroxylation and glycosylation reactions. In analogy to a series of similar oxidative reactions involved in the biosynthesis of brassinosteroids (brassinosteroid biosynthesis I, brassinosteroid biosynthesis II) the involvement of cytochrome P450 dependent monooxygenases have been expected for the formation of soysaponin [PMID 12644640] [PMID 14751299]. Just recently the characterization of a 24-hydroxylase being able to hydroxylate both β-amyrin to form olean-12-ene-3beta,24-diol and sophoradiol to generate soyasapogenol B has been reported [PMID 16478469]. The other steps of the pathway (C-22-hydroxylation) leading to soyasapogenol and/or relevant intermediates are also anticipated to be carried out by cytochrome P450's. The remaining reaction of the pathway concerns the attachment of glucuronic acid to the sapogenin leading to the formation of soyasapogenol B-3-O-β-glucuronide, the first step in a series of glycosylations that have not yet been experimentally distinguished. The catalyzing enzyme UDP-glucuronic acid:soyasapogenol glucuronosyltransferase (UGASGT) has been isolated from Glycine max and remains so far the only characterized glycosylation enzyme in the saponin biosynthesis [PMID 12172845].

Reaction steps:
1. (3S)-2,3-epoxy-2,3-dihydrosqualene => β-amyrin (EC 5.4.99.39; RXN-7570)
   enzyme: beta-amyrin synthase, encoded by Zm00037ab029980, Zm00037ab030050, Zm00037ab202600
2. β-amyrin + a reduced two electron carrier + dioxygen => 24-hydroxy-β-amyrin + an oxidized electron carrier + H2O (EC 1.14.99.43; RXN-8082)
   no enzyme is linked to this step in the database
3. H+ + 24-hydroxy-β-amyrin + NADPH + dioxygen => soyasapogenol B + NADP+ + H2O (EC 1.14.13; RXN-8085)
   no enzyme is linked to this step in the database
4. H+ + β-amyrin + NADPH + dioxygen => sophoradiol + NADP+ + H2O (EC 1.14.13; RXN-8083)
   no enzyme is linked to this step in the database
   follows step 1
5. sophoradiol + a reduced two electron carrier + dioxygen => soyasapogenol B + an oxidized electron carrier + H2O (EC 1.14.99.43; RXN-8084)
   no enzyme is linked to this step in the database
6. UDP-α-D-glucuronate + soyasapogenol B => H+ + UDP + soyasapogenol B-3-O-β-glucuronide (EC 2.4.1.262; RXN-8086)
   no enzyme is linked to this step in the database
   follows step 3
7. UDP-α-D-galactose + soyasapogenol B-3-O-β-glucuronide => H+ + UDP + soyasaponin III (EC 2.4.1.272; RXN-12319)
   no enzyme is linked to this step in the database
8. UDP-β-L-rhamnose + soyasaponin III => H+ + UDP + soyasaponin I (EC 2.4.1.273; RXN-12320)
   enzyme: soyasaponin III rhamnosyltransferase, encoded by Zm00037ab051370, Zm00037ab105540, Zm00037ab107770, Zm00037ab147520, Zm00037ab147530, Zm00037ab147540, Zm00037ab147550, Zm00037ab307040

Genes (11): Zm00037ab029980, Zm00037ab030050, Zm00037ab202600, Zm00037ab051370, Zm00037ab105540, Zm00037ab107770, Zm00037ab147520, Zm00037ab147530, Zm00037ab147540, Zm00037ab147550, Zm00037ab307040
